Organism: Mycoplasma marinum. Proteins placed by automatic annotation (unreviewed entries).

Member: glucose-6-phosphate isomerase (EC 5.3.1.9). Genes: pgi (C4B24_03560, A0A4R0XR89)
  alpha-D-glucose 6-phosphate = beta-D-fructose 6-phosphate [RHEA:11816]
Member: triose-phosphate isomerase (EC 5.3.1.1). Genes: tpiA (C4B24_00020, A0A4R0XVZ9)
  D-glyceraldehyde 3-phosphate = dihydroxyacetone phosphate [RHEA:18585]

Pathway: gluconeogenesis (carbohydrate biosynthesis) in Mycoplasma marinum.
